KBase model GCF_000327485.1: Glycolysis / Gluconeogenesis
Organism: Methanoregula formicica SMSP
14 reactions and 14 genes.
The model file names no subsystems; reactions are grouped by the subsystem or pathway that their identifiers have in BiGG, VMH, KEGG or MetaCyc, so a group may be only a fragment of its pathway.

- 2-Phospho-D-glycerate <=> 3-Phosphoglycerate in the cytosol. 2-Phospho-D-glycerate 2,3-phosphomutase (EC 5.4.2.1, 5.4.2.11, 5.4.2.12), encoded by METFOR_RS02300.
- ATP + 3-Phosphoglycerate <=> ADP + 1,3-Bisphospho-D-glycerate in the cytosol. ATP:3-phospho-D-glycerate 1-phosphotransferase (EC 2.7.2.3), encoded by METFOR_RS01590.
- NAD + Phosphate + Glyceraldehyde3-phosphate <=> NADH + H+ + 1,3-Bisphospho-D-glycerate in the cytosol. D-Glyceraldehyde-3-phosphate:NAD+ oxidoreductase(phosphorylating) (EC 1.2.1.12, 1.2.1.59), encoded by METFOR_RS00935.
- H2O + 1,3-Bisphospho-D-glycerate => Phosphate + H+ + 3-Phosphoglycerate in the cytosol. 3-Phospho-D-glyceroyl phosphate phosphohydrolase (EC 3.6.1.7), encoded by METFOR_RS12185 and METFOR_RS04915.
- NADPH + H+ + 1,3-Bisphospho-D-glycerate => NADP + Phosphate + Glyceraldehyde3-phosphate in the cytosol. D-Glyceraldehyde-3-phosphate:NADP+ oxidoreductase(phosphorylating) (EC 1.2.1.13, 1.2.1.59), encoded by METFOR_RS00935.
- Glyceraldehyde3-phosphate <=> Glycerone-phosphate in the cytosol. D-glyceraldehyde-3-phosphate aldose-ketose-isomerase (EC 5.3.1.1), encoded by tpiA [METFOR_RS07910].
- NAD + Ethanol <=> NADH + H+ + Acetaldehyde in the cytosol. Ethanol:NAD+ oxidoreductase (EC 1.1.1.1, 1.1.1.71), encoded by ercA [METFOR_RS10680].
- H2O + NAD + Acetaldehyde => NADH + Acetate + 2 H+ in the cytosol. Acetaldehyde:NAD+ oxidoreductase (EC 1.2.1.3, 1.2.1.5), encoded by METFOR_RS08200 and METFOR_RS01980.
- ATP + CoA + Acetate <=> PPi + AMP + Acetyl-CoA + H+ in the cytosol. Acetate:CoA ligase (AMP-forming) (EC 6.2.1.1), encoded by acs [METFOR_RS09205] and acs [METFOR_RS00435].
- D-glucose-6-phosphate <=> beta-D-Glucose 6-phosphate in the cytosol. alpha-D-Glucose 6-phosphate ketol-isomerase (EC 5.1.3.15, 5.3.1.9), encoded by METFOR_RS01670.
- beta-D-Glucose 6-phosphate <=> D-fructose-6-phosphate in the cytosol. beta-D-Glucose 6-phosphate ketol-isomerase (EC 5.3.1.9), encoded by METFOR_RS01670.
- Pyruvate + TPP + H+ => CO2 + 2-Hydroxyethyl-ThPP in the cytosol. pyruvate:thiamin diphosphate acetaldehydetransferase (decarboxylating) (EC 1.2.4.1, 2.2.1.6, 4.1.1.1), encoded by ilvN [METFOR_RS08290] and ilvB [METFOR_RS08285].
- 2-Phospho-D-glycerate <=> H2O + Phosphoenolpyruvate in the cytosol. 2-phospho-D-glycerate hydro-lyase (phosphoenolpyruvate-forming) (EC 4.2.1.11), encoded by eno [METFOR_RS02465].
- D-glucose-6-phosphate => Glucose-1-phosphate in the cytosol. alpha-D-Glucose 1-phosphate 1,6-phosphomutase (EC 5.4.2.2, 5.4.2.5), no gene assigned.